A KEGG organism pathway
Organism: Temperatibacter marinus (Prokaryotes > Bacteria > Alphaproteobacteria > Temperatibacter)
Projected from a reference pathway through KEGG orthologs, so not all of it need apply to this organism.

## Reaction sequence 1
Step 1: Pyruvate + Thiamin diphosphate => 2-(alpha-Hydroxyethyl)thiamine diphosphate. Pyruvate + Thiamin diphosphate <=> 2-(alpha-Hydroxyethyl)thiamine diphosphate + CO2 (R00014, EC 1.2.4.1). Catalysed by pyruvate dehydrogenase E1 component subunit alpha: pdhA (QGN29_12330); pyruvate dehydrogenase E1 component subunit beta: QGN29_12325.
Step 2: 2-(alpha-Hydroxyethyl)thiamine diphosphate + Enzyme N6-(lipoyl)lysine <=> [Dihydrolipoyllysine-residue acetyltransferase] S-acetyldihydrolipoyllysine + Thiamin diphosphate (R03270, EC 1.2.4.1). Catalysed by pyruvate dehydrogenase E1 component subunit alpha: pdhA; pyruvate dehydrogenase E1 component subunit beta: QGN29_12325.
Step 3: [Dihydrolipoyllysine-residue acetyltransferase] S-acetyldihydrolipoyllysine <=> Acetyl-CoA + Enzyme N6-(dihydrolipoyl)lysine. Acetyl-CoA + Enzyme N6-(dihydrolipoyl)lysine <=> CoA + [Dihydrolipoyllysine-residue acetyltransferase] S-acetyldihydrolipoyllysine (R02569, EC 2.3.1.12). Catalysed by pyruvate dehydrogenase E2 component (dihydrolipoyllysine-residue acetyltransferase): QGN29_12320.
  Alternative to steps 1-3: Pyruvate => Acetyl-CoA. Pyruvate + CoA + NAD+ <=> Acetyl-CoA + CO2 + NADH + H+ (R00209, EC 1.2.1.104). Catalysed by pyruvate dehydrogenase E1 component subunit alpha: pdhA; pyruvate dehydrogenase E1 component subunit beta: QGN29_12325; dihydrolipoyl dehydrogenase: lpdA (QGN29_08735), lpdA (QGN29_12310); pyruvate dehydrogenase E2 component (dihydrolipoyllysine-residue acetyltransferase): QGN29_12320. Alternatively: 2 Reduced ferredoxin + Acetyl-CoA + CO2 + 2 H+ <=> 2 Oxidized ferredoxin + Pyruvate + CoA (R01196, EC 1.2.7.11). Catalysed by 2-oxoglutarate/2-oxoacid ferredoxin oxidoreductase subunit alpha: QGN29_01145, QGN29_09935; 2-oxoglutarate/2-oxoacid ferredoxin oxidoreductase subunit beta: QGN29_01140, QGN29_09940.
Step 4: Enzyme N6-(dihydrolipoyl)lysine <=> Enzyme N6-(lipoyl)lysine. Enzyme N6-(dihydrolipoyl)lysine + NAD+ <=> Enzyme N6-(lipoyl)lysine + NADH + H+ (R07618, EC 1.8.1.4). Catalysed by dihydrolipoyl dehydrogenase: lpdA.

## Reaction sequence 2
Step 1: (S)-Malate <=> Pyruvate + CO2. (S)-Malate + NADP+ <=> Pyruvate + CO2 + NADPH + H+ (R00216, EC 1.1.1.40). Catalysed by malate dehydrogenase (oxaloacetate-decarboxylating)(NADP+): QGN29_05040.
Step 2: Pyruvate <=> Phosphoenolpyruvate. ATP + Pyruvate + Orthophosphate <=> AMP + Phosphoenolpyruvate + Diphosphate (R00206, EC 2.7.9.1). Catalysed by pyruvate, orthophosphate dikinase: ppdK (QGN29_07520).

## Further reactions
  Oxaloacetate <=> (S)-Malate. (S)-Malate + NAD+ <=> Oxaloacetate + NADH + H+ (R00342, EC 1.1.1.37). Catalysed by malate dehydrogenase: mdh (QGN29_08710).
  Phosphoenolpyruvate => Pyruvate. ATP + Pyruvate <=> ADP + Phosphoenolpyruvate (R00200, EC 2.7.1.40). Catalysed by pyruvate kinase: pyk (QGN29_09825).
  Acetyl phosphate => Acetate. Acetyl phosphate + H2O <=> Acetate + Orthophosphate (R00317, EC 3.6.1.7). Catalysed by acylphosphatase: QGN29_08415.
  Acetate <=> Acetyl adenylate. ATP + Acetate <=> Diphosphate + Acetyl adenylate (R00316, EC 6.2.1.1). Catalysed by acetyl-CoA synthetase: acs (QGN29_06765), acs (QGN29_09670).
  Acetyl adenylate <=> Acetyl-CoA. Acetyl adenylate + CoA <=> AMP + Acetyl-CoA (R00236, EC 6.2.1.1). Catalysed by acetyl-CoA synthetase: acs.
  Acetyl-CoA => Acetoacetyl-CoA. 2 Acetyl-CoA <=> CoA + Acetoacetyl-CoA (R00238, EC 2.3.1.9). Catalysed by acetyl-CoA C-acetyltransferase: QGN29_06105, QGN29_12185.
  Acetyl-CoA => (S)-Malate. (S)-Malate + CoA <=> Acetyl-CoA + H2O + Glyoxylate (R00472, EC 2.3.3.9). Catalysed by malate synthase: aceB (QGN29_03470).
  Acetyl-CoA => Malonyl-CoA. ATP + Acetyl-CoA + HCO3- <=> ADP + Orthophosphate + Malonyl-CoA (R00742, EC 6.4.1.2). Catalysed by acetyl-CoA carboxylase, biotin carboxylase subunit: accC (QGN29_12100); acetyl-CoA carboxylase carboxyl transferase subunit alpha: QGN29_06160; acetyl-CoA carboxylase carboxyl transferase subunit beta: accD (QGN29_06070); acetyl-CoA carboxylase biotin carboxyl carrier protein: accB (QGN29_12095).
  Acetyl-CoA => alpha-Isopropylmalate. alpha-Isopropylmalate + CoA <=> Acetyl-CoA + 3-Methyl-2-oxobutanoic acid + H2O (R01213, EC 2.3.3.13). Catalysed by 2-isopropylmalate synthase: QGN29_11040.
  (R)-Lactate => Pyruvate. (R)-Lactate + 2 Ferricytochrome c <=> Pyruvate + 2 Ferrocytochrome c + 2 H+ (R00197, EC 1.1.2.4). Catalysed by D-lactate dehydrogenase (cytochrome): QGN29_03820.
  Oxaloacetate <=> Phosphoenolpyruvate. ATP + Oxaloacetate <=> ADP + Phosphoenolpyruvate + CO2 (R00341, EC 4.1.1.49). Catalysed by phosphoenolpyruvate carboxykinase (ATP): QGN29_05980.
  Phosphoenolpyruvate => Pyruvate. Nucleoside triphosphate + Pyruvate <=> NDP + Phosphoenolpyruvate (R02320, EC 2.7.1.40). Catalysed by pyruvate kinase: pyk.
  (S)-Malate <=> Fumarate. (S)-Malate <=> Fumarate + H2O (R01082, EC 4.2.1.2). Catalysed by fumarate hydratase, class I: QGN29_00455.
  Fumarate => Succinate. Quinone + Succinate <=> Hydroquinone + Fumarate (R02164, EC 1.3.5.1). Catalysed by succinate dehydrogenase iron-sulfur subunit: QGN29_01135.
  (S)-Lactate => Pyruvate. (S)-Lactate + 2 Ferricytochrome c <=> Pyruvate + 2 Ferrocytochrome c + 2 H+ (R00196, EC 1.1.2.3). Catalysed by L-lactate dehydrogenase (cytochrome): QGN29_13160.
  Acetaldehyde <=> Acetate. Acetaldehyde + NAD+ + H2O <=> Acetate + NADH + H+ (R00710, EC 1.2.1.3). Catalysed by aldehyde dehydrogenase (NAD+): QGN29_03480.
  Ethanol <=> Acetaldehyde. Ethanol + NAD+ <=> Acetaldehyde + NADH + H+ (R00754, EC 1.1.1.1). Catalysed by S-(hydroxymethyl)glutathione dehydrogenase / alcohol dehydrogenase: QGN29_06315.
  (R)-S-Lactoylglutathione => (R)-Lactate. (R)-S-Lactoylglutathione + H2O <=> Glutathione + (R)-Lactate (R01736, EC 3.1.2.6). Catalysed by hydroxyacylglutathione hydrolase: gloB (QGN29_08145), QGN29_10760.
  (R)-Lactaldehyde <=> Methylglyoxal. (R)-Lactaldehyde + NAD+ <=> Methylglyoxal + NADH + H+ (R02527, EC 1.1.1.79). Catalysed by glyoxylate/hydroxypyruvate reductase: QGN29_08690.
  (R)-S-Lactoylglutathione <=> Methylglyoxal. (R)-S-Lactoylglutathione <=> Glutathione + Methylglyoxal (R02530, EC 4.4.1.5). Catalysed by lactoylglutathione lyase: QGN29_00035.

## Compounds on the reference map, across all species
Pyruvate; Acetyl-CoA; Acetate; Oxaloacetate; Succinate; Formate; Thiamin diphosphate; Phosphoenolpyruvate; Malonyl-CoA; Acetaldehyde; Fumarate; (S)-Malate; (S)-Lactate; Acetyl phosphate; (R)-Lactate; Acetoacetyl-CoA; (S)-Lactaldehyde; Ethanol; Methylglyoxal; (R)-Lactaldehyde; (R)-2-Hydroxybutane-1,2,4-tricarboxylate; (R)-2-Ethylmalate; alpha-Isopropylmalate; Acetylenedicarboxylate; (R)-S-Lactoylglutathione; 2-Hydroxyethylenedicarboxylate; 2-(alpha-Hydroxyethyl)thiamine diphosphate; Acetyl adenylate; 2-Propylmalate; Enzyme N6-(lipoyl)lysine; Enzyme N6-(dihydrolipoyl)lysine; [Dihydrolipoyllysine-residue acetyltransferase] S-acetyldihydrolipoyllysine

Name of this pathway: Pyruvate metabolism - Temperatibacter marinus
KEGG pathway tmk00620
Class: Metabolism > Carbohydrate metabolism

## Modules complete in this genome
  Pyruvate oxidation, pyruvate => acetyl-CoA (M00307)
  CAM (Crassulacean acid metabolism), light (M00169)

## Related pathways
  Glycolysis / Gluconeogenesis; Citrate cycle (TCA cycle); Fatty acid biosynthesis; Alanine, aspartate and glutamate metabolism; Glycine, serine and threonine metabolism; Valine, leucine and isoleucine biosynthesis; Lysine biosynthesis; Glyoxylate and dicarboxylate metabolism; Propanoate metabolism; Butanoate metabolism; Nicotinate and nicotinamide metabolism
